AGORA2 Coprococcus eutactus ERR1022346: Lysine metabolism
Organism: Coprococcus eutactus ERR1022346
6 reactions and 5 genes.

reaction | equation | compartment | EC | gene rule | PMID
N-acetyl-L,L-diaminopimelate deacetylase | Water + N6-Acetyl-LL-2,6-diaminoheptanedioate <=> LL-2,6-Diaminoheptanedioate + Acetate | cytosol | 3.5.1.47 | ERR1022346.contigs.RAST.CDS.2064 | -
L,L-diaminopimelate aminotransferase | LL-2,6-Diaminoheptanedioate + 2-Oxoglutarate <=> L-glutamate + Water + proton + 2,3,4,5-Tetrahydrodipicolinate | cytosol | 2.6.1.83 | ERR1022346.contigs.RAST.CDS.1202 | -
diaminopimelate epimerase | LL-2,6-Diaminoheptanedioate <=> meso-2,6-Diaminoheptanedioate | cytosol | 5.1.1.7 | ERR1022346.contigs.RAST.CDS.1203 | -
diaminopimelate decarboxylase | meso-2,6-Diaminoheptanedioate + proton => Carbon dioxide + L-lysine | cytosol | 4.1.1.20 | ERR1022346.contigs.RAST.CDS.1952 | -
lysine decarboxylase | proton + L-lysine => 1,5-Diaminopentane + Carbon dioxide | cytosol | 4.1.1.18 | ERR1022346.contigs.RAST.CDS.1938 | -
L-2-Amino-6-oxopimelate conversion to 2,3,4,5-Tetrahydrodipicolinate (spontaneous) | L-2-Amino-6-oxopimelate => Water + proton + 2,3,4,5-Tetrahydrodipicolinate | cytosol | - | - | -

Genes: ERR1022346.contigs.RAST.CDS.1202, ERR1022346.contigs.RAST.CDS.2064, ERR1022346.contigs.RAST.CDS.1952, ERR1022346.contigs.RAST.CDS.1203, ERR1022346.contigs.RAST.CDS.1938